MapMan bin: development > unspecified;protein > degradation > ubiquitin > ubiquitin;protein > degradation > ubiquitin;protein
Species: Chlamydomonas reinhardtii
Database: MapMan bin assignment (MapMan 3, JGI v5.5)
Parent bin: development > unspecified;protein > degradation > ubiquitin > ubiquitin;protein > degradation
Child terms with annotated genes: development > unspecified;protein > degradation > ubiquitin > ubiquitin;protein > degradation > ubiquitin;protein > synthesis (1)

development > unspecified;protein > degradation > ubiquitin > ubiquitin;protein > degradation > ubiquitin;protein > synthesis (1):
CHLRE_08g382689v5
